# Phosphonate and phosphinate metabolism - Pseudopodoces humilis (Tibetan ground-tit)
KEGG pathway phi00440
Organism: Pseudopodoces humilis (Tibetan ground-tit) (Eukaryotes > Animals > Birds > Passeriformes)
Derived from the reference map by orthology, which does not show that the pathway is active here.
Class: Metabolism > Metabolism of other amino acids

## Reactions
2-Aminoethylphosphonate => CMP-2-aminoethylphosphonate. CTP + 2-Aminoethylphosphonate <=> Diphosphate + CMP-2-aminoethylphosphonate (R04247, EC 2.7.7.14). Catalysed by ethanolamine-phosphate cytidylyltransferase: PCYT2 (102105267).
CMP-2-aminoethylphosphonate => Diacylglyceryl-2-aminoethylphosphonate. CMP-2-aminoethylphosphonate + 1,2-Diacyl-sn-glycerol <=> CMP + Diacylglyceryl-2-aminoethylphosphonate (R04920, EC 2.7.8.1). Catalysed by ethanolaminephosphotransferase: 102108852, SELENOI (102113784); choline/ethanolamine phosphotransferase: CEPT1 (102104902).
N-Trimethyl-2-aminoethylphosphonate => CMP-N-trimethyl-2-aminoethylphosphonate. CTP + N-Trimethyl-2-aminoethylphosphonate <=> Diphosphate + CMP-N-trimethyl-2-aminoethylphosphonate (R02590, EC 2.7.7.15). Catalysed by choline-phosphate cytidylyltransferase: PCYT1A (102100486), PCYT1B (102100833).
CMP-N-trimethyl-2-aminoethylphosphonate => Diacylglyceryl-N-trimethyl-2-aminoethylphosphonate. CMP-N-trimethyl-2-aminoethylphosphonate + 1,2-Diacyl-sn-glycerol <=> CMP + Diacylglyceryl-N-trimethyl-2-aminoethylphosphonate (R04922, EC 2.7.8.2). Catalysed by diacylglycerol cholinephosphotransferase: CHPT1 (102108343); choline/ethanolamine phosphotransferase: CEPT1.
